A KEGG organism pathway
Organism: Paracoccus denitrificans (Prokaryotes > Bacteria > Alphaproteobacteria > Paracoccus)
Derived from the reference map by orthology, which does not show that the pathway is active here.

## Reaction sequence 1 (genes listed for only part of it)
(1) D-Glucose 1-phosphate => UDP-glucose. UTP + D-Glucose 1-phosphate <=> Diphosphate + UDP-glucose (R00289, EC 2.7.7.9). Catalysed by UTP--glucose-1-phosphate uridylyltransferase: Pden_2297.
(2) UDP-glucose => Amylose. Reaction R00292. No gene is listed for this step.
(3) From the substrate of step 1: D-Glucose 1-phosphate => ADP-glucose. ATP + D-Glucose 1-phosphate <=> Diphosphate + ADP-glucose (R00948, EC 2.7.7.27). Catalysed by glucose-1-phosphate adenylyltransferase: Pden_4427.
(4) ADP-glucose => Amylose. ADP-glucose + Amylose <=> ADP + Amylose (R02421, EC 2.4.1.21). Catalysed by starch synthase: Pden_4426.
(5) Amylose <=> Starch (R02110, EC 2.4.1.18). Catalysed by 1,4-alpha-glucan branching enzyme: Pden_4428.

## Reaction sequence 2
(1) Starch => D-Glucose 1-phosphate. Starch + Orthophosphate <=> Amylose + D-Glucose 1-phosphate (R02111, EC 2.4.1.1). Catalysed by glycogen phosphorylase: Pden_4429; 4-alpha-glucanotransferase: Pden_4424.
(2) D-Glucose 1-phosphate <=> D-Glucose 6-phosphate (R08639, EC 5.4.2.2). Catalysed by phosphoglucomutase: Pden_4423.

## Further reactions
- Starch => Maltodextrin. Starch + n H2O <=> (n+1) Maltodextrin (R11261, EC 3.2.1.68). Catalysed by isoamylase: Pden_4425.
- D-Glucose => D-Glucose 6-phosphate. ATP + D-Glucose <=> ADP + D-Glucose 6-phosphate (R00299, EC 2.7.1.2). Catalysed by glucokinase: Pden_2680.
- D-Glucose 6-phosphate <=> D-Fructose 6-phosphate (R00771, EC 5.3.1.9). Catalysed by glucose-6-phosphate isomerase: Pden_1950.
- Maltose => D-Glucose + Amylose. Amylose + n D-Glucose <=> n Maltose (R05196, EC 2.4.1.25). Catalysed by 4-alpha-glucanotransferase: Pden_4424.
- D-Fructose => D-Fructose 6-phosphate. ATP + D-Fructose <=> ADP + D-Fructose 6-phosphate (R00760, EC 2.7.1.4). Catalysed by fructokinase: Pden_2946.

The pathway described above: Starch and sucrose metabolism - Paracoccus denitrificans
KEGG pathway pde00500
Class: Metabolism > Carbohydrate metabolism

## Modules complete in this genome
- Glycogen biosynthesis, glucose-1P => glycogen/starch (M00854)
